IMP biosynthesis via salvage pathway in Streptomyces lasalocidi

Class: Purine metabolism. Proteins placed by automatic annotation (unreviewed entries).

Sub-pathway: IMP from hypoxanthine
Step 1 of 1: hypoxanthine phosphoribosyltransferase (EC 2.4.2.8). Genes: hpt (E4U91_19345, A0A4V6XZH3)
  GMP + diphosphate = guanine + 5-phospho-alpha-D-ribose 1-diphosphate [RHEA:25424]
  IMP + diphosphate = hypoxanthine + 5-phospho-alpha-D-ribose 1-diphosphate [RHEA:17973]
